# Predicted complex CCNA1-CCNA2-CCNB2-CDT1 and others
Organism: Homo sapiens
Complex Portal accession: CPX-25057

Components:
- CCNB2 (G2/mitotic-specific cyclin-B2, UniProt O95067)
- TRIM49 (Tripartite motif-containing protein 49, UniProt P0CI25)
- CCNA2 (Cyclin-A2, UniProt P20248)
- RBL1 (Retinoblastoma-like protein 1, UniProt P28749)
- CKS1B (Cyclin-dependent kinases regulatory subunit 1, UniProt P61024)
- CCNA1 (Cyclin-A1, UniProt P78396)
- RBL2 (Retinoblastoma-like protein 2, UniProt Q08999)
- EP300 (Histone acetyltransferase p300, UniProt Q09472)
- CREBBP (Histone lysine acetyltransferase CREBBP, UniProt Q92793)
- PKMYT1 (Membrane-associated tyrosine- and threonine-specific cdc2-inhibitory kinase, UniProt Q99640)
- SCAPER (S phase cyclin A-associated protein in the endoplasmic reticulum, UniProt Q9BY12)
- CDT1 (DNA replication factor Cdt1, UniProt Q9H211)

hu.MAP: huMAP3_09145.1
Evidence: machine learning method evidence used in automatic assertion (ECO:0008004)